A KEGG organism pathway
Organism: Brevundimonas intermedia (Prokaryotes > Bacteria > Alphaproteobacteria > Brevundimonas)
Derived from the reference map by orthology, which does not show that the pathway is active here.
Only part of this genome's gene assignments is listed here.

[Reaction sequence 1 (genes listed for only part of it)]
1. L-Leucine <=> 4-Methyl-2-oxopentanoate. Reaction R01090.
2. 4-Methyl-2-oxopentanoate + Enzyme N6-(lipoyl)lysine => [Dihydrolipoyllysine-residue (2-methylpropanoyl)transferase] S-(3-methylbutanoyl)dihydrolipoyllysine. Reaction R07601 then R07602.
3. [Dihydrolipoyllysine-residue (2-methylpropanoyl)transferase] S-(3-methylbutanoyl)dihydrolipoyllysine => 3-Methylbutanoyl-CoA + Enzyme N6-(dihydrolipoyl)lysine. 3-Methylbutanoyl-CoA + Enzyme N6-(dihydrolipoyl)lysine <=> CoA + [Dihydrolipoyllysine-residue (2-methylpropanoyl)transferase] S-(3-methylbutanoyl)dihydrolipoyllysine (R04097, EC 2.3.1.168). Catalysed by 2-oxoisovalerate dehydrogenase E2 component (dihydrolipoyl transacylase): ACETKC_17385.
4. Enzyme N6-(dihydrolipoyl)lysine => Enzyme N6-(lipoyl)lysine. Enzyme N6-(dihydrolipoyl)lysine + NAD+ <=> Enzyme N6-(lipoyl)lysine + NADH + H+ (R07618, EC 1.8.1.4). Catalysed by dihydrolipoyl dehydrogenase: lpdA (ACETKC_09435), lpdA (ACETKC_17005), lpdA (ACETKC_17375).
5. From the product of step 3: 3-Methylbutanoyl-CoA => 3-Methylcrotonyl-CoA. 3-Methylbutanoyl-CoA + FAD <=> 3-Methylcrotonyl-CoA + FADH2 (R04095, EC 1.3.8.7). Catalysed by acyl-CoA dehydrogenase: ACETKC_06890.
6. 3-Methylcrotonyl-CoA => 3-Methylglutaconyl-CoA. Reaction R04138.
7. 3-Methylglutaconyl-CoA <=> (S)-3-Hydroxy-3-methylglutaryl-CoA. (S)-3-Hydroxy-3-methylglutaryl-CoA <=> 3-Methylglutaconyl-CoA + H2O (R02085, EC 4.2.1.18). Catalysed by methylglutaconyl-CoA hydratase: ACETKC_10420.
8. (S)-3-Hydroxy-3-methylglutaryl-CoA => Acetoacetate. (S)-3-Hydroxy-3-methylglutaryl-CoA <=> Acetyl-CoA + Acetoacetate (R01360, EC 4.1.3.4). Catalysed by hydroxymethylglutaryl-CoA lyase: ACETKC_17325.

[Further reactions]
* Propanoyl-CoA => (S)-Methylmalonyl-CoA. ATP + Propanoyl-CoA + HCO3- <=> ADP + Orthophosphate + (S)-Methylmalonyl-CoA (R01859, EC 6.4.1.3). Catalysed by propionyl-CoA carboxylase beta subunit: ACETKC_12950.
* (S)-Methylmalonyl-CoA <=> (R)-Methylmalonyl-CoA. (R)-Methylmalonyl-CoA <=> (S)-Methylmalonyl-CoA (R02765, EC 5.1.99.1). Catalysed by methylmalonyl-CoA/ethylmalonyl-CoA epimerase: mce (ACETKC_12910).
* [Dihydrolipoyllysine-residue (2-methylpropanoyl)transferase] S-(2-methylbutanoyl)dihydrolipoyllysine => (S)-2-Methylbutanoyl-CoA + Enzyme N6-(dihydrolipoyl)lysine. (S)-2-Methylbutanoyl-CoA + Enzyme N6-(dihydrolipoyl)lysine <=> CoA + [Dihydrolipoyllysine-residue (2-methylpropanoyl)transferase] S-(2-methylbutanoyl)dihydrolipoyllysine (R03174, EC 2.3.1.168). Catalysed by 2-oxoisovalerate dehydrogenase E2 component (dihydrolipoyl transacylase): ACETKC_17385.
* (S)-2-Methylbutanoyl-CoA => 2-Methylbut-2-enoyl-CoA. (S)-2-Methylbutanoyl-CoA + Acceptor <=> 2-Methylbut-2-enoyl-CoA + Reduced acceptor (R03172, EC 1.3.8.7). Catalysed by acyl-CoA dehydrogenase: ACETKC_06890.
* 2-Methylbut-2-enoyl-CoA => (2S,3S)-3-Hydroxy-2-methylbutanoyl-CoA. (2S,3S)-3-Hydroxy-2-methylbutanoyl-CoA <=> 2-Methylbut-2-enoyl-CoA + H2O (R04204, EC 4.2.1.17). Catalysed by 3-hydroxyacyl-CoA dehydrogenase / enoyl-CoA hydratase / 3-hydroxybutyryl-CoA epimerase: ACETKC_15730.
* (2S,3S)-3-Hydroxy-2-methylbutanoyl-CoA <=> 2-Methylacetoacetyl-CoA. (2S,3S)-3-Hydroxy-2-methylbutanoyl-CoA + NAD+ <=> 2-Methylacetoacetyl-CoA + NADH + H+ (R04203, EC 1.1.1.35). Catalysed by 3-hydroxyacyl-CoA dehydrogenase / enoyl-CoA hydratase / 3-hydroxybutyryl-CoA epimerase: ACETKC_15730.
* [Dihydrolipoyllysine-residue (2-methylpropanoyl)transferase] S-(2-methylpropanoyl)dihydrolipoyllysine => 2-Methylpropanoyl-CoA + Enzyme N6-(dihydrolipoyl)lysine. 2-Methylpropanoyl-CoA + Enzyme N6-(dihydrolipoyl)lysine <=> CoA + [Dihydrolipoyllysine-residue (2-methylpropanoyl)transferase] S-(2-methylpropanoyl)dihydrolipoyllysine (R02662, EC 2.3.1.168). Catalysed by 2-oxoisovalerate dehydrogenase E2 component (dihydrolipoyl transacylase): ACETKC_17385.
* 2-Methylpropanoyl-CoA => 2-Methylprop-2-enoyl-CoA. 2-Methylpropanoyl-CoA + Acceptor <=> 2-Methylprop-2-enoyl-CoA + Reduced acceptor (R02661, EC 1.3.8.7). Catalysed by acyl-CoA dehydrogenase: ACETKC_06890.
* 2-Methylprop-2-enoyl-CoA => (S)-3-Hydroxyisobutyryl-CoA. 2-Methylprop-2-enoyl-CoA + H2O <=> (S)-3-Hydroxyisobutyryl-CoA (R04224, EC 4.2.1.17). Catalysed by 3-hydroxyacyl-CoA dehydrogenase / enoyl-CoA hydratase / 3-hydroxybutyryl-CoA epimerase: ACETKC_15730.
* (S)-3-Hydroxyisobutyrate <=> (S)-Methylmalonate semialdehyde. (S)-3-Hydroxyisobutyrate + NAD+ <=> (S)-Methylmalonate semialdehyde + NADH + H+ (R05066, EC 1.1.1.31). Catalysed by 3-hydroxyisobutyrate dehydrogenase: mmsB (ACETKC_14430).
* 3-Methylcrotonyl-CoA <=> 3-Hydroxyisovaleryl-CoA. 3-Hydroxyisovaleryl-CoA <=> 3-Methylcrotonyl-CoA + H2O (R04137, EC 4.2.1.17). Catalysed by 3-hydroxyacyl-CoA dehydrogenase / enoyl-CoA hydratase / 3-hydroxybutyryl-CoA epimerase: ACETKC_15730.

This pathway is Valine, leucine and isoleucine degradation - Brevundimonas intermedia.
KEGG pathway bir00280
Class: Metabolism > Amino acid metabolism

[Modules complete in this genome]
* Leucine degradation, leucine => acetoacetate + acetyl-CoA (M00036)
